KBase model GCF_000224475.1: Streptomycin biosynthesis
Organism: halophilic archaeon DL31
6 reactions and 9 genes.
The model file names no subsystems; reactions are grouped by the subsystem or pathway that their identifiers have in BiGG, VMH, KEGG or MetaCyc, so a group may be only a fragment of its pathway.

1. dTTP:alpha-D-glucose-1-phosphate thymidylyltransferase, EC 2.7.7.24
   Glucose-1-phosphate + TTP <=> PPi + dTDPglucose  (cytosol)
   Genes: HALAR_RS02955 and HALAR_RS07185 and HALAR_RS17200

2. dTDPglucose 4,6-hydro-lyase, EC 4.2.1.46
   dTDPglucose => H2O + dTDP-4-oxo-6-deoxy-D-glucose  (cytosol)
   Genes: HALAR_RS17215

3. dTDP-4-dehydro-6-deoxy-D-glucose 3,5-epimerase, EC 5.1.3.13
   dTDP-4-oxo-6-deoxy-D-glucose <=> dTDP-4-oxo-L-rhamnose  (cytosol)
   Genes: HALAR_RS17195

4. dTDP-6-deoxy-L-mannose:NADP+ 4-oxidoreductase, EC 1.1.1.133
   NADP + dTDP-rhamnose <=> NADPH + H+ + dTDP-4-oxo-L-rhamnose  (cytosol)
   Genes: HALAR_RS17210

5. 1D-myo-Inositol 3-phosphate phosphohydrolase, EC 3.1.3.25
   H2O + Inositol 3-phosphate => Phosphate + L-Inositol  (cytosol)
   Genes: HALAR_RS05500 and HALAR_RS03515

6. ATP:D-glucose 6-phosphotransferase, EC 2.7.1.1, 2.7.1.2
   ATP + D-Glucose <=> ADP + H+ + D-glucose-6-phosphate  (cytosol)
   Genes: HALAR_RS11585